Pathway: Biosynthesis of unsaturated fatty acids - Mycobacterium kansasii ATCC 12478
KEGG pathway mkn01040
Organism: Mycobacterium kansasii ATCC 12478 (Prokaryotes > Bacteria > Actinomycetota > Mycobacterium)
Projected from a reference pathway through KEGG orthologs, so not all of it need apply to this organism.
Only part of this genome's gene assignments is listed here.
Class: Metabolism > Lipid metabolism

Reactions:
(6Z,9Z,12Z,15Z,18Z,21Z)-Tetracosahexaenoyl-CoA => (2E,6Z,9Z,12Z,15Z,18Z,21Z)-Tetracosaheptaenoyl-CoA. (6Z,9Z,12Z,15Z,18Z,21Z)-Tetracosahexaenoyl-CoA + Oxygen <=> (2E,6Z,9Z,12Z,15Z,18Z,21Z)-Tetracosaheptaenoyl-CoA + Hydrogen peroxide (R07934, EC 1.3.3.6). Catalysed by acyl-CoA oxidase: MKAN_04600.
(6Z,9Z,12Z,15Z,18Z)-Tetracosapentaenoyl-CoA => (2E,6Z,9Z,12Z,15Z,18Z)-Tetracosahexaenoyl-CoA. (6Z,9Z,12Z,15Z,18Z)-Tetracosapentaenoyl-CoA + Oxygen <=> (2E,6Z,9Z,12Z,15Z,18Z)-Tetracosahexaenoyl-CoA + Hydrogen peroxide (R07950, EC 1.3.3.6). Catalysed by acyl-CoA oxidase: MKAN_04600.
Octadecanoyl-[acyl-carrier protein] => Oleoyl-[acyl-carrier protein]. Octadecanoyl-[acyl-carrier protein] + 2 Reduced ferredoxin + Oxygen + 2 H+ <=> Oleoyl-[acyl-carrier protein] + 2 Oxidized ferredoxin + 2 H2O (R03370, EC 1.14.19.2). Catalysed by acyl-[acyl-carrier protein] desaturase: MKAN_04915, MKAN_10655; acyl-[acyl-carrier protein] desaturase: MKAN_08055.
Links Stearoyl-CoA and Oleoyl-CoA. Stearoyl-CoA + NADPH + H+ + Oxygen <=> Oleoyl-CoA + NADP+ + 2 H2O (R12048, EC 1.14.19.-). Catalysed by NADPH-dependent stearoyl-CoA 9-desaturase: MKAN_21510.
